Glycolysis in Celeribacter marinus

Class: Carbohydrate degradation. Proteins placed by automatic annotation (unreviewed entries).

Sub-pathway: D-glyceraldehyde 3-phosphate and glycerone phosphate from D-glucose
Step 2 of 4: glucose-6-phosphate isomerase (EC 5.3.1.9). Genes: pgi (IMCC12053_437, A0A0N9ZWL8)
  alpha-D-glucose 6-phosphate = beta-D-fructose 6-phosphate [RHEA:11816]

Sub-pathway: D-glyceraldehyde 3-phosphate from glycerone phosphate
Step 1 of 1: triose-phosphate isomerase (EC 5.3.1.1). Genes: tpiA (IMCC12053_2266, A0A0N7HIU7), IMCC12053_1879 (A0A0N9ZZM8)
  D-glyceraldehyde 3-phosphate = dihydroxyacetone phosphate [RHEA:18585]

Sub-pathway: pyruvate from D-glyceraldehyde 3-phosphate
Step 2 of 5: phosphoglycerate kinase (EC 2.7.2.3). Genes: pgk (IMCC12053_2097, A0A0N9ZQS5)
  (2R)-3-phosphoglycerate + ATP = (2R)-3-phospho-glyceroyl phosphate + ADP [RHEA:14801]
Step 3 of 5: phosphoglycerate mutase (2,3-diphosphoglycerate-dependent) (EC 5.4.2.11); phosphoglycerate mutase (2,3-diphosphoglycerate-independent) (EC 5.4.2.12). Genes: gpmI (IMCC12053_1672, A0A0N9ZF99)
  (2R)-2-phosphoglycerate = (2R)-3-phosphoglycerate [RHEA:15901]
Step 4 of 5: phosphopyruvate hydratase (EC 4.2.1.11). Genes: eno (IMCC12053_2087, A0A0P0A5X5)
  (2R)-2-phosphoglycerate = phosphoenolpyruvate + H2O [RHEA:10164]
Step 5 of 5: pyruvate kinase (EC 2.7.1.40). Genes: IMCC12053_1293 (A0A0P0A9G4)
  pyruvate + ATP = phosphoenolpyruvate + ADP + H(+) [RHEA:18157]
